MapMan bin: Protein homeostasis > ubiquitin-proteasome system > N-degron pathways > Ac/N-degron pathway > Doa10 E3 ubiquitin ligase complex > E2 ubiquitin-conjugating component Ubc33/34
Species: Olea europaea
Database: MapMan bin assignment (PLAZA 5.0)
Identifier: 19.2.1.1.1.3
Parent bin: Protein homeostasis > ubiquitin-proteasome system > N-degron pathways > Ac/N-degron pathway > Doa10 E3 ubiquitin ligase complex

Genes assigned to this bin (3):
- Oeu006754.1
- Oeu015470.1
- Oeu053418.1
